Lysine biosynthesis - Sporosarcina pasteurii
KEGG pathway spae00300
Organism: Sporosarcina pasteurii (Prokaryotes > Bacteria > Bacilli > Sporosarcina)
The steps and any description are KEGG's general ones. This genome's genes are matched to them by orthology.
Only part of this genome's gene assignments is listed here.
Class: Metabolism > Amino acid metabolism

## Lysine biosynthesis, DAP dehydrogenase pathway, aspartate => lysine (module M00526, complete in this genome)
Step 1: L-Aspartate => 4-Phospho-L-aspartate. ATP + L-Aspartate <=> ADP + 4-Phospho-L-aspartate (R00480, EC 2.7.2.4). Catalysed by aspartate kinase: E2C16_03115, E2C16_09195, E2C16_13275.
Step 2: 4-Phospho-L-aspartate => L-Aspartate 4-semialdehyde. L-Aspartate 4-semialdehyde + Orthophosphate + NADP+ <=> 4-Phospho-L-aspartate + NADPH + H+ (R02291, EC 1.2.1.11). Catalysed by aspartate-semialdehyde dehydrogenase: E2C16_08365.
Step 3: L-Aspartate 4-semialdehyde => (2S,4S)-4-Hydroxy-2,3,4,5-tetrahydrodipicolinate. L-Aspartate 4-semialdehyde + Pyruvate <=> (2S,4S)-4-Hydroxy-2,3,4,5-tetrahydrodipicolinate + H2O (R10147, EC 4.3.3.7). Catalysed by 4-hydroxy-tetrahydrodipicolinate synthase: dapA (E2C16_04355), dapA (E2C16_08360).
Step 4: (2S,4S)-4-Hydroxy-2,3,4,5-tetrahydrodipicolinate => 2,3,4,5-Tetrahydrodipicolinate. 2,3,4,5-Tetrahydrodipicolinate + NAD+ + H2O <=> (2S,4S)-4-Hydroxy-2,3,4,5-tetrahydrodipicolinate + NADH + H+ (R04198, EC 1.17.1.8). Catalysed by 4-hydroxy-tetrahydrodipicolinate reductase: E2C16_07365. Alternatively: 2,3,4,5-Tetrahydrodipicolinate + NADP+ + H2O <=> (2S,4S)-4-Hydroxy-2,3,4,5-tetrahydrodipicolinate + NADPH + H+ (R04199, EC 1.17.1.8). Catalysed by 4-hydroxy-tetrahydrodipicolinate reductase: E2C16_07365.
Step 5: 2,3,4,5-Tetrahydrodipicolinate => L-2-Amino-6-oxoheptanedioate. L-2-Amino-6-oxoheptanedioate <=> 2,3,4,5-Tetrahydrodipicolinate + H2O (R04336). Non-enzymatic.
Step 6: L-2-Amino-6-oxoheptanedioate <=> meso-2,6-Diaminoheptanedioate. meso-2,6-Diaminoheptanedioate + NADP+ + H2O <=> L-2-Amino-6-oxoheptanedioate + Ammonia + NADPH + H+ (R02755, EC 1.4.1.16). Catalysed by diaminopimelate dehydrogenase: E2C16_02965.
Step 7: meso-2,6-Diaminoheptanedioate => L-Lysine. meso-2,6-Diaminoheptanedioate <=> L-Lysine + CO2 (R00451, EC 4.1.1.20). Catalysed by diaminopimelate decarboxylase: lysA (E2C16_07645).

## Further reactions
N-Acetyl-L-2-amino-6-oxopimelate => N6-Acetyl-LL-2,6-diaminoheptanedioate. N6-Acetyl-LL-2,6-diaminoheptanedioate + 2-Oxoglutarate <=> N-Acetyl-L-2-amino-6-oxopimelate + L-Glutamate (R04467, EC 2.6.1.-). Catalysed by aminotransferase: E2C16_03930, E2C16_11360.
2,3,4,5-Tetrahydrodipicolinate <=> LL-2,6-Diaminoheptanedioate. LL-2,6-Diaminoheptanedioate + 2-Oxoglutarate <=> 2,3,4,5-Tetrahydrodipicolinate + L-Glutamate + H2O (R07613, EC 2.6.1.83). Catalysed by LL-diaminopimelate aminotransferase: E2C16_05595.
meso-2,6-Diaminoheptanedioate => UDP-N-acetylmuramoyl-L-alanyl-gamma-D-glutamyl-meso-2,6-diaminopimelate. ATP + UDP-N-acetylmuramoyl-L-alanyl-D-glutamate + meso-2,6-Diaminoheptanedioate <=> ADP + Orthophosphate + UDP-N-acetylmuramoyl-L-alanyl-gamma-D-glutamyl-meso-2,6-diaminopimelate (R02788, EC 6.3.2.13). Catalysed by UDP-N-acetylmuramoyl-L-alanyl-D-glutamate--2,6-diaminopimelate ligase: E2C16_09190.
UDP-N-acetylmuramoyl-L-alanyl-gamma-D-glutamyl-meso-2,6-diaminopimelate => UDP-N-acetylmuramoyl-L-alanyl-D-glutamyl-6-carboxy-L-lysyl-D-alanyl-D-alanine. ATP + UDP-N-acetylmuramoyl-L-alanyl-gamma-D-glutamyl-meso-2,6-diaminopimelate + D-Alanyl-D-alanine <=> ADP + Orthophosphate + UDP-N-acetylmuramoyl-L-alanyl-D-glutamyl-6-carboxy-L-lysyl-D-alanyl-D-alanine (R04617, EC 6.3.2.10). Catalysed by UDP-N-acetylmuramoyl-tripeptide--D-alanyl-D-alanine ligase: E2C16_15090.
L-Homoserine <=> L-Aspartate 4-semialdehyde. L-Homoserine + NAD+ <=> L-Aspartate 4-semialdehyde + NADH + H+ (R01773, EC 1.1.1.3). Catalysed by homoserine dehydrogenase: E2C16_12330, E2C16_13270.
L-Homoserine <=> L-Aspartate 4-semialdehyde. L-Homoserine + NADP+ <=> L-Aspartate 4-semialdehyde + NADPH + H+ (R01775, EC 1.1.1.3). Catalysed by homoserine dehydrogenase: E2C16_12330, E2C16_13270.

## Modules complete in this genome
Lysine biosynthesis, DAP dehydrogenase pathway, aspartate => lysine (M00526)
